DNA replication in Stenotrophomonas daejeonensis

Class: Genetic information processing. Proteins placed by automatic annotation (unreviewed entries).

Member: ribonucleoside-diphosphate reductase (EC 1.17.4.1). Genes: ABB34_06180 (A0A0R0E978), ABB34_06185 (A0A0R0E993)
  a 2'-deoxyribonucleoside 5'-diphosphate + [thioredoxin]-disulfide + H2O = a ribonucleoside 5'-diphosphate + [thioredoxin]-dithiol [RHEA:23252]
